Threonine biosynthesis in Acidiplasma sp.

Genome GCF_031201125.1 (Thermoplasmatota); 2 of 3 orthologous groups present.

- ThrB, Homoserine kinase (COG0083; EC 2.7.1.39): RE470_RS05505 (WP_048102037.1, 300 aa)
  L-homoserine + ATP = O-phospho-L-homoserine + ADP + H(+)
- ThrC, Threonine synthase (COG0498; EC 4.2.3.1): RE470_RS00150 (WP_309221629.1, 343 aa), RE470_RS04660 (WP_048101894.1, 338 aa), RE470_RS05425 (WP_048102181.1, 309 aa)
  O-phospho-L-homoserine + H2O = L-threonine + phosphate
Not found in this genome: SrkA (COG2334)
